GDP-alpha-D-mannose biosynthesis in Protomyces lactucae-debilis

Class: Nucleotide-sugar biosynthesis. Proteins placed by automatic annotation (unreviewed entries).

Sub-pathway: alpha-D-mannose 1-phosphate from D-fructose 6-phosphate
Step 1 of 2: mannose-6-phosphate isomerase (EC 5.3.1.8). Genes: BCR37DRAFT_342695 (A0A1Y2FVY6)
  D-mannose 6-phosphate = D-fructose 6-phosphate [RHEA:12356]
Step 2 of 2: phosphomannomutase (EC 5.4.2.8). Genes: BCR37DRAFT_402882 (A0A1Y2FD21)
  alpha-D-mannose 1-phosphate = D-mannose 6-phosphate [RHEA:11140]

Sub-pathway: GDP-alpha-D-mannose from alpha-D-mannose 1-phosphate (GTP route)
Step 1 of 1: mannose-1-phosphate guanylyltransferase (EC 2.7.7.13). Genes: BCR37DRAFT_409909 (A0A1Y2FH50)
  alpha-D-mannose 1-phosphate + GTP + H(+) = GDP-alpha-D-mannose + diphosphate [RHEA:15229]
